L-cysteine biosynthesis in Pseudokineococcus lusitanus

Class: Amino-acid biosynthesis. Proteins placed by automatic annotation (unreviewed entries).

Sub-pathway: L-cysteine from L-serine
Step 2 of 2: cysteine synthase (EC 2.5.1.47); cystathionine beta-synthase (EC 4.2.1.22). Genes: EDC03_1611 (A0A3N1HNC8)
  O-acetyl-L-serine + hydrogen sulfide = L-cysteine + acetate [RHEA:14829]
  L-homocysteine + L-serine = L,L-cystathionine + H2O [RHEA:10112]
